aerobic respiration III (alternative oxidase pathway)

Organism: Glycine max
Source: SoyCyc table of 20230103 (computationally predicted pathway/genome database)

Identifier: PWY-4302
Synonyms: aerobic respiration -- electron donor III; alternative oxidase pathway
Pathway class: Aerobic Respiration; Electron Transfer Chains
Evidence in the reference record: computational

Summary (from the reference record of this pathway):
The alternative terminal oxidase pathway is found in the mitochondrial respiratory chain of plants (also known as the electron transport chain, or ETC), as well as some fungi and protists [PMID 9349280, 9426242, 12228600, 10981696, 11405094], but is absent from animal mitochondria. Unlike the cytochrome respiratory pathway (see aerobic respiration I (cytochrome c)), the alternative pathway is not coupled to synthesis of ATP and is not inhibited by cyanide. It is however inhibited by substituted hydroxamic acids such as salicylhydroxamic acid (SHAM) and n-propyl-gallate. Alternative oxidase (AOX) activity was first described as oxygen consumption in the presence of cyanide from the study of lily pollen and was later found in high levels in the thermogenic inflorescences of the unusual group of plants belonging to the family Araceae. In this family AOX allows rapid, uncoupled respiration, leading to a characteristic heating of the inflorescence. This process, also known as thermogenesis, uses the heat produced during flowering to volatize a compound that attracts pollinating insects. In other, more typical plant species, AOX activity has been proposed to be involved in response to oxidative stress. There, AOX would be used to minimize the formation of reactive oxygen species by preventing the overreduction of the ETC. The pathway has drawn special interest as a target for anti-parasite therapeutics since it was shown to play a key role in the respiration of the trypanosome, better known as the causative agent of African sleeping sickness [PMID 7581322]. The alternative pathway branches from the cytochrome pathway in the inner mitochondrial membrane at the ubiquinone pool and passes electrons to a single terminal oxidase, the alternative oxidase. This protein reduces molecular oxygen to water in a single four-electron transfer step. The electron transport through the alternative oxidase from ubiquinone to water does not contribute to the transmembrane potential and wastes two of the three coupling sites that are part of the cytochrome pathway. Some energy production is nevertheless achieved through the phosphorylating potential of NADH dehydrogenase (complex I) [PMID 15012279]. Note: The existence of this pathway in poplar has been computationally predicted. A preliminary review by a curator, based on various criteria, indicates that the pathway might be relevant in poplar. Nevertheless, the existence of this pathway in poplar has not been experimentally verified. For more information on the pathway please refer to the corresponding PlantCyc pathway linked to this page.

Steps:
1. 5 H+ [in] + NADH [in] + a ubiquinone <=> 4 H+ [out] + NAD+ [in] + a ubiquinol (EC 7.1.1.2; NADH-DEHYDROG-A-RXN; location: inner membrane (sensu Gram-negative Bacteria))
   enzyme: NADH:ubiquinone oxidoreductase (H+-transporting), encoded by Glyma.04G030700, Glyma.04G030800, Glyma.04G050600, Glyma.04G140400, Glyma.17G185800, Glyma.17G160400, Glyma.17G186100, Glyma.20G110900, Glyma.20G079400, Glyma.20G108500, Glyma.02G003300, Glyma.02G174400, Glyma.02G166300, Glyma.12G090500, Glyma.10G005500, Glyma.10G277900, Glyma.10G098500, Glyma.10G104100, Glyma.10G093900, Glyma.10G128100, Glyma.08G104300, Glyma.08G011600, Glyma.08G317000, Glyma.08G301000, Glyma.08G090100, Glyma.01G172300, Glyma.01G201500, Glyma.01G136800, Glyma.01G228400, Glyma.01G136900, Glyma.15G187600, Glyma.15G187800, Glyma.15G231900, Glyma.15G071900, Glyma.15G188000, Glyma.15G187666, Glyma.15G006400, Glyma.15G116500, Glyma.07G130200, Glyma.07G091500, Glyma.11G011200, Glyma.11G070900, Glyma.11G214800, Glyma.11G182300, Glyma.11G146100, Glyma.11G152400, Glyma.09G091002, Glyma.09G184500, Glyma.09G129000, Glyma.09G011900, Glyma.09G271600, Glyma.13G367000, Glyma.13G196600, Glyma.13G241500, Glyma.13G068600, Glyma.13G196500, Glyma.13G127400, Glyma.13G193600, Glyma.05G094500, Glyma.05G204300, Glyma.05G236100, Glyma.05G106100, Glyma.05G134900, Glyma.05G147302, Glyma.05G139800, Glyma.14G103300, Glyma.14G132200, Glyma.14G093300, Glyma.06G030700, Glyma.06G051400, Glyma.03G214500, Glyma.19G081000, Glyma.19G211200, Glyma.18G155550, Glyma.18G217700, Glyma.18G095900, Glyma.18G155500, Glyma.18G127050, Glyma.18G041700
2. 2 ubiquinol + dioxygen [in] => 2 ubiquinone + 2 H2O [in] (EC 1.10.3.11; RXN-6883)
   enzyme: ubiquinol:oxygen oxidoreductase, encoded by Glyma.04G123800, Glyma.08G072200, Glyma.08G072300, Glyma.15G112900, Glyma.09G008500, Glyma.05G117167, Glyma.05G117233
3. a ubiquinone + succinate [in] => a ubiquinol + fumarate [in] (EC 1.3.5.1; SUCCINATE-DEHYDROGENASE-UBIQUINONE-RXN; location: inner membrane (sensu Gram-negative Bacteria))
   enzyme: succinate dehydrogenase, encoded by Glyma.19G080600, Glyma.06G305600, Glyma.14G081700, Glyma.11G067800, Glyma.07G057502, Glyma.01G175600, Glyma.01G100600, Glyma.10G134200, Glyma.12G099000, Glyma.17G243600, Glyma.04G178000, Glyma.04G178200, Glyma.16G066200, Glyma.16G026500
   enzyme: succinate:quinone oxidoreductase, encoded by Glyma.06G185100, Glyma.02G057400, Glyma.20G018300, Glyma.04G179700

Genes (104): Glyma.04G030700, Glyma.04G030800, Glyma.04G050600, Glyma.04G140400, Glyma.17G185800, Glyma.17G160400, Glyma.17G186100, Glyma.20G110900, Glyma.20G079400, Glyma.20G108500, Glyma.02G003300, Glyma.02G174400, Glyma.02G166300, Glyma.12G090500, Glyma.10G005500, Glyma.10G277900, Glyma.10G098500, Glyma.10G104100, Glyma.10G093900, Glyma.10G128100, Glyma.08G104300, Glyma.08G011600, Glyma.08G317000, Glyma.08G301000, Glyma.08G090100, Glyma.01G172300, Glyma.01G201500, Glyma.01G136800, Glyma.01G228400, Glyma.01G136900, Glyma.15G187600, Glyma.15G187800, Glyma.15G231900, Glyma.15G071900, Glyma.15G188000, Glyma.15G187666, Glyma.15G006400, Glyma.15G116500, Glyma.07G130200, Glyma.07G091500, Glyma.11G011200, Glyma.11G070900, Glyma.11G214800, Glyma.11G182300, Glyma.11G146100, Glyma.11G152400, Glyma.09G091002, Glyma.09G184500, Glyma.09G129000, Glyma.09G011900, Glyma.09G271600, Glyma.13G367000, Glyma.13G196600, Glyma.13G241500, Glyma.13G068600, Glyma.13G196500, Glyma.13G127400, Glyma.13G193600, Glyma.05G094500, Glyma.05G204300, Glyma.05G236100, Glyma.05G106100, Glyma.05G134900, Glyma.05G147302, Glyma.05G139800, Glyma.14G103300, Glyma.14G132200, Glyma.14G093300, Glyma.06G030700, Glyma.06G051400, Glyma.03G214500, Glyma.19G081000, Glyma.19G211200, Glyma.18G155550, Glyma.18G217700, Glyma.18G095900, Glyma.18G155500, Glyma.18G127050, Glyma.18G041700, Glyma.04G123800, Glyma.08G072200, Glyma.08G072300, Glyma.15G112900, Glyma.09G008500, Glyma.05G117167, Glyma.05G117233, Glyma.19G080600, Glyma.06G305600, Glyma.06G185100, Glyma.14G081700, Glyma.11G067800, Glyma.07G057502, Glyma.01G175600, Glyma.01G100600, Glyma.10G134200, Glyma.12G099000, Glyma.02G057400, Glyma.20G018300, Glyma.17G243600, Glyma.04G178000, Glyma.04G179700, Glyma.04G178200, Glyma.16G066200, Glyma.16G026500
